CDP-diacylglycerol biosynthesis in Burkholderia pseudomallei 1026b

Class: Phospholipid metabolism. Proteins placed by automatic annotation (unreviewed entries).

Sub-pathway: CDP-diacylglycerol from sn-glycerol 3-phosphate
Step 3 of 3: phosphatidate cytidylyltransferase (EC 2.7.7.41). Genes: BP1026B_I1241 (A0A0H3HPA9)
  a 1,2-diacyl-sn-glycero-3-phosphate + CTP + H(+) = a CDP-1,2-diacyl-sn-glycerol + diphosphate [RHEA:16229]
